Organism: Erigeron canadensis
Source: MapMan bin assignment (PLAZA 5.0)

Genes assigned to this bin (2):
- ECA236G2275
- ECA240G2259

MapMan bin: Cytoskeleton organisation > nuclear dynamics > nuclear movement > SUN-WIP cytoskeleton-nucleoskeleton-linker complex > inner nuclear envelope component Cter-SUN
Identifier: 20.4.2.1.1
Parent bin: Cytoskeleton organisation > nuclear dynamics > nuclear movement > SUN-WIP cytoskeleton-nucleoskeleton-linker complex
